One subsystem of EMBL GEMs Conexibacter woesei DSM 14684, a genome-scale metabolic model of Conexibacter woesei DSM 14684: 4 reactions and 6 genes.
The model file names no subsystems; reactions are grouped by the subsystem or pathway that their identifiers have in BiGG, VMH, KEGG or MetaCyc, so a group may be only a fragment of its pathway.

reaction | equation | compartment | EC | gene rule | PMID
L-alanine dehydrogenase | L-Alanine + H2O + Nicotinamide adenine dinucleotide -> H+ + Nicotinamide adenine dinucleotide - reduced + Ammonium + Pyruvate | cytosol | 1.4.1.1 | WP_012932814.1 or WP_012934951.1 | -
Phenylacetate-CoA ligase (hydroxyphenylacetate) | ATP + Coenzyme A + 4-Hydroxyphenylacetate -> AMP + Diphosphate + 4 Hydroxyphenylacetyl CoA C29H42N7O18P3S | cytosol | 6.2.1.- | WP_012933628.1 | -
PUTA3 | L-Glutamate 5-semialdehyde + H2O + Nicotinamide adenine dinucleotide -> L-Glutamate + 2 H+ + Nicotinamide adenine dinucleotide - reduced | cytosol | 1.2.1.88 | WP_012934633.1 | -
Ornithine transacetylase | N2-Acetyl-L-ornithine + L-Glutamate <-> N-Acetyl-L-glutamate + Ornithine | cytosol | 2.3.1.35 | WP_012935082.1 or WP_012935345.1 | -

Subsystem: Amino Acid Metabolism